Glyoxylate and dicarboxylate metabolism in Parasporobacterium paucivorans DSM 15970
Subsystem of AGORA2 Parasporobacterium paucivorans DSM 15970, a genome-scale metabolic model of Parasporobacterium paucivorans DSM 15970, version 2.01. It holds 3 reactions and 7 genes.
Reactions are grouped by the subsystem they have in other AGORA2 strains.

1. Formate Dehydrogenase (FDH), EC 1.2.1.2
   Formate + NAD+ → CO2 + NADH  (cytoplasm)
   Genes: BUA79_RS08770 or BUA79_RS04355 or BUA79_RS04165 or BUA79_RS06540
   Rhea 15988; KEGG R00519; MetaNetX MNXR99475

2. Phosphoglycolate Phosphatase (PGLYCP), EC 3.1.3.18
   2-phosphonatoglycolate(3-) + H2O → glycolate + phosphate  (cytoplasm)
   Genes: BUA79_RS07690
   MetaNetX MNXR4193

3. L(+)-tartrate dehydratase (TARTD), EC 4.2.1.32
   L-tartrate → H2O + Oxaloacetate  (cytoplasm)
   Genes: BUA79_RS01525 or BUA79_RS01520
   MetaNetX MNXR8544

Genes: BUA79_RS08770, BUA79_RS04355, BUA79_RS04165, BUA79_RS06540, BUA79_RS07690, BUA79_RS01525, BUA79_RS01520